AGORA2 Bacillus simplex ERR2221243: Fatty acid synthesis (part 2 of 2)
Organism: Bacillus simplex ERR2221243
145 reactions and 57 genes.

- 12-methyl-trans-tridec-2-enoyl-ACP + H+ + NADH -> 12-methyl-tridecanoyl-ACP + NAD+ in the cytosol. 12-methyl-trans-tridec-2-enoyl-ACPNAD+ oxidoreductase (A-specific) (EC 1.3.1.9), encoded by ERR2221243.contigs.RAST.CDS.2285. MetaNetX MNXR27723.
- H+ + NADH + trans-Tetradec-2-enoyl-[acyl-carrier protein] -> Myristoyl-ACP (n-C14:0ACP) + NAD+ in the cytosol. enoyl-[acyl-carrier-protein] reductase (NADH) (n-C14:0) (EC 1.3.1.9), encoded by ERR2221243.contigs.RAST.CDS.2285. MetaNetX MNXR68773.
- H+ + Malonyl-[acyl-carrier protein] + Myristoyl-ACP (n-C14:0ACP) -> 3-Oxohexadecanoyl-[acyl-carrier protein] + acyl carrier protein + CO2 in the cytosol. 3-oxoacyl-[acyl-carrier-protein] synthase (n-C16:0) (EC 2.3.1.41), encoded by (ERR2221243.contigs.RAST.CDS.2256 or ERR2221243.contigs.RAST.CDS.6025) and (ERR2221243.contigs.RAST.CDS.2257 or ERR2221243.contigs.RAST.CDS.808). MetaNetX MNXR81383.
- 3-Oxohexadecanoyl-[acyl-carrier protein] + H+ + NADPH <-> R-3-hydroxypalmitoyl-[acyl-carrier protein] + NADP+ in the cytosol. 3-oxoacyl-[acyl-carrier-protein] reductase (n-C16:0) (EC 1.1.1.100), encoded by ERR2221243.contigs.RAST.CDS.4052 or ERR2221243.contigs.RAST.CDS.2755 or ERR2221243.contigs.RAST.CDS.2547 or ERR2221243.contigs.RAST.CDS.5304 or ERR2221243.contigs.RAST.CDS.5770 or ERR2221243.contigs.RAST.CDS.2847 or ERR2221243.contigs.RAST.CDS.5769 or ERR2221243.contigs.RAST.CDS.5768 or ERR2221243.contigs.RAST.CDS.5406 or ERR2221243.contigs.RAST.CDS.4012 or ERR2221243.contigs.RAST.CDS.938 or ERR2221243.contigs.RAST.CDS.4262 or ERR2221243.contigs.RAST.CDS.2415 or ERR2221243.contigs.RAST.CDS.4158 or ERR2221243.contigs.RAST.CDS.97 or ERR2221243.contigs.RAST.CDS.2885 or ERR2221243.contigs.RAST.CDS.3332 or ERR2221243.contigs.RAST.CDS.4260 or ERR2221243.contigs.RAST.CDS.4085 or ERR2221243.contigs.RAST.CDS.1866 or ERR2221243.contigs.RAST.CDS.2718 or ERR2221243.contigs.RAST.CDS.65. MetaNetX MNXR68186.
- H+ + NADPH + trans-Tetradec-2-enoyl-[acyl-carrier protein] -> Myristoyl-ACP (n-C14:0ACP) + NADP+ in the cytosol. enoyl-[acyl-carrier-protein] reductase (NADPH) (n-C14:0) (EC 1.3.1.10), encoded by ERR2221243.contigs.RAST.CDS.6253. MetaNetX MNXR68774.
- 14-methyl-trans-pentadec-2-enoyl-ACP + H+ + NADPH -> 14-methyl-pentadecanoyl-ACP + NADP+ in the cytosol. 14mtpentdec2eACP[c][e]:nad[c]P+ oxidoreductase (A-specific) (EC 1.3.1.10), encoded by ERR2221243.contigs.RAST.CDS.6253. MetaNetX MNXR27706.
- 14-methyl-trans-pentadec-2-enoyl-ACP + H+ + NADH -> 14-methyl-pentadecanoyl-ACP + NAD+ in the cytosol. 14-methyl-trans-pentadec-2-enoyl-ACPNAD+ oxidoreductase (A-specific) (EC 1.3.1.9), encoded by ERR2221243.contigs.RAST.CDS.2285. MetaNetX MNXR27724.
- H+ + NADH + trans-Hexadec-2-enoyl-[acyl-carrier protein] -> NAD+ + Palmitoyl-ACP (n-C16:0ACP) in the cytosol. enoyl-[acyl-carrier-protein] reductase (NADH) (n-C16:0) (EC 1.3.1.9), encoded by ERR2221243.contigs.RAST.CDS.2285. MetaNetX MNXR74372.
- H+ + Malonyl-[acyl-carrier protein] + Palmitoyl-ACP (n-C16:0ACP) -> 3-Oxooctadecanoyl-[acyl-carrier protein] + acyl carrier protein + CO2 in the cytosol. 3-oxoacyl-[acyl-carrier-protein] synthase (n-C18:0) (EC 2.3.1.41), encoded by (ERR2221243.contigs.RAST.CDS.6025 or ERR2221243.contigs.RAST.CDS.2256) and (ERR2221243.contigs.RAST.CDS.2257 or ERR2221243.contigs.RAST.CDS.808). MetaNetX MNXR79893.
- 3-Oxooctadecanoyl-[acyl-carrier protein] + H+ + NADPH <-> (R)-3-Hydroxyoctadecanoyl-[acyl-carrier protein] + NADP+ in the cytosol. 3-oxoacyl-[acyl-carrier-protein] reductase (n-C18:0) (EC 1.1.1.100), encoded by ERR2221243.contigs.RAST.CDS.4012 or ERR2221243.contigs.RAST.CDS.938 or ERR2221243.contigs.RAST.CDS.5769 or ERR2221243.contigs.RAST.CDS.5768 or ERR2221243.contigs.RAST.CDS.5406 or ERR2221243.contigs.RAST.CDS.2415 or ERR2221243.contigs.RAST.CDS.4262 or ERR2221243.contigs.RAST.CDS.5304 or ERR2221243.contigs.RAST.CDS.2547 or ERR2221243.contigs.RAST.CDS.4052 or ERR2221243.contigs.RAST.CDS.2755 or ERR2221243.contigs.RAST.CDS.2847 or ERR2221243.contigs.RAST.CDS.5770 or ERR2221243.contigs.RAST.CDS.65 or ERR2221243.contigs.RAST.CDS.2718 or ERR2221243.contigs.RAST.CDS.4260 or ERR2221243.contigs.RAST.CDS.4085 or ERR2221243.contigs.RAST.CDS.97 or ERR2221243.contigs.RAST.CDS.4158 or ERR2221243.contigs.RAST.CDS.2885 or ERR2221243.contigs.RAST.CDS.3332 or ERR2221243.contigs.RAST.CDS.1866. MetaNetX MNXR27735.
- H+ + NADPH + trans-Hexadec-2-enoyl-[acyl-carrier protein] -> NADP+ + Palmitoyl-ACP (n-C16:0ACP) in the cytosol. enoyl-[acyl-carrier-protein] reductase (NADPH) (n-C16:0) (EC 1.3.1.10), encoded by ERR2221243.contigs.RAST.CDS.6253. MetaNetX MNXR74373.
- H+ + NADH + trans-octadec-2-enoyl-[acyl-carrier protein] -> NAD+ + Octadecanoyl-ACP (n-C18:0ACP) in the cytosol. enoyl-[acyl-carrier-protein] reductase (NADH) (n-C18:0) (EC 1.3.1.9), encoded by ERR2221243.contigs.RAST.CDS.2285. MetaNetX MNXR27738.
- H+ + NADPH + trans-octadec-2-enoyl-[acyl-carrier protein] -> NADP+ + Octadecanoyl-ACP (n-C18:0ACP) in the cytosol. enoyl-[acyl-carrier-protein] reductase (NADPH) (n-C18:0) (EC 1.3.1.10), encoded by ERR2221243.contigs.RAST.CDS.6253. MetaNetX MNXR27737.
- But-2-enoyl-[acyl-carrier protein] + H+ + NADH -> Butyryl-ACP (n-C4:0ACP) + NAD+ in the cytosol. enoyl-[acyl-carrier-protein] reductase (NADH) (n-C4:0) (EC 1.3.1.9), encoded by ERR2221243.contigs.RAST.CDS.2285.
- Butyryl-ACP (n-C4:0ACP) + H+ + Malonyl-[acyl-carrier protein] -> 3-Oxohexanoyl-[acyl-carrier protein] + acyl carrier protein + CO2 in the cytosol. 3-oxoacyl-[acyl-carrier-protein] synthase (n-C6:0) (EC 2.3.1.41), encoded by (ERR2221243.contigs.RAST.CDS.6025 or ERR2221243.contigs.RAST.CDS.2256) and (ERR2221243.contigs.RAST.CDS.2257 or ERR2221243.contigs.RAST.CDS.808). MetaNetX MNXR81385.
- 3-Oxohexanoyl-[acyl-carrier protein] + H+ + NADPH <-> (R)-3-Hydroxyhexanoyl-[acyl-carrier protein] + NADP+ in the cytosol. 3-oxoacyl-[acyl-carrier-protein] reductase (n-C6:0) (EC 1.1.1.100), encoded by ERR2221243.contigs.RAST.CDS.2718 or ERR2221243.contigs.RAST.CDS.65 or ERR2221243.contigs.RAST.CDS.1866 or ERR2221243.contigs.RAST.CDS.2885 or ERR2221243.contigs.RAST.CDS.3332 or ERR2221243.contigs.RAST.CDS.4158 or ERR2221243.contigs.RAST.CDS.97 or ERR2221243.contigs.RAST.CDS.4085 or ERR2221243.contigs.RAST.CDS.4260 or ERR2221243.contigs.RAST.CDS.4262 or ERR2221243.contigs.RAST.CDS.2415 or ERR2221243.contigs.RAST.CDS.5406 or ERR2221243.contigs.RAST.CDS.5769 or ERR2221243.contigs.RAST.CDS.5768 or ERR2221243.contigs.RAST.CDS.938 or ERR2221243.contigs.RAST.CDS.4012 or ERR2221243.contigs.RAST.CDS.5770 or ERR2221243.contigs.RAST.CDS.2847 or ERR2221243.contigs.RAST.CDS.4052 or ERR2221243.contigs.RAST.CDS.2755 or ERR2221243.contigs.RAST.CDS.5304 or ERR2221243.contigs.RAST.CDS.2547. MetaNetX MNXR68190.
- But-2-enoyl-[acyl-carrier protein] + H+ + NADPH -> Butyryl-ACP (n-C4:0ACP) + NADP+ in the cytosol. enoyl-[acyl-carrier-protein] reductase (NADPH) (n-C4:0) (EC 1.3.1.10), encoded by ERR2221243.contigs.RAST.CDS.6253. MetaNetX MNXR1844.
- 4-methyl-trans-pent-2-enoyl-ACP + H+ + NADPH -> 4-methyl-pentanoyl-ACP + NADP+ in the cytosol. 4mtpent2eACP[c][e]:nad[c]P+ oxidoreductase (A-specific) (EC 1.3.1.10), encoded by ERR2221243.contigs.RAST.CDS.6253. MetaNetX MNXR27686.
- 4-methyl-pentanoyl-ACP + H+ + Malonyl-[acyl-carrier protein] -> 6-methyl-3-oxo-heptanoyl-ACP + acyl carrier protein + CO2 in the cytosol. 4-methyl-pentanoyl-ACPmalonyl-[acyl-carrier-protein] C-acyltransferase (decarboxylating) (EC 2.3.1.41), encoded by (ERR2221243.contigs.RAST.CDS.808 or ERR2221243.contigs.RAST.CDS.2257) and (ERR2221243.contigs.RAST.CDS.6025 or ERR2221243.contigs.RAST.CDS.2256). MetaNetX MNXR47569.
- 6-methyl-3-oxo-heptanoyl-ACP + H+ + NADPH <-> 6-methyl-3-hydroxy-heptanoyl-ACP + NADP+ in the cytosol. 6-methyl-3-oxo-heptanoyl-ACPNADP+ oxidoreductase (EC 1.1.1.100), encoded by ERR2221243.contigs.RAST.CDS.5406 or ERR2221243.contigs.RAST.CDS.5768 or ERR2221243.contigs.RAST.CDS.5769 or ERR2221243.contigs.RAST.CDS.938 or ERR2221243.contigs.RAST.CDS.4012 or ERR2221243.contigs.RAST.CDS.4262 or ERR2221243.contigs.RAST.CDS.2415 or ERR2221243.contigs.RAST.CDS.4052 or ERR2221243.contigs.RAST.CDS.2755 or ERR2221243.contigs.RAST.CDS.5304 or ERR2221243.contigs.RAST.CDS.2547 or ERR2221243.contigs.RAST.CDS.5770 or ERR2221243.contigs.RAST.CDS.2847 or ERR2221243.contigs.RAST.CDS.2718 or ERR2221243.contigs.RAST.CDS.65 or ERR2221243.contigs.RAST.CDS.3332 or ERR2221243.contigs.RAST.CDS.2885 or ERR2221243.contigs.RAST.CDS.97 or ERR2221243.contigs.RAST.CDS.4158 or ERR2221243.contigs.RAST.CDS.4085 or ERR2221243.contigs.RAST.CDS.4260 or ERR2221243.contigs.RAST.CDS.1866. MetaNetX MNXR27688.
- 4-methyl-trans-pent-2-enoyl-ACP + H+ + NADH -> 4-methyl-pentanoyl-ACP + NAD+ in the cytosol. 4-methyl-trans-pent-2-enoyl-ACPNAD+ oxidoreductase (A-specific) (EC 1.3.1.9), encoded by ERR2221243.contigs.RAST.CDS.2285. MetaNetX MNXR27719.
- H+ + NADH + trans-Hex-2-enoyl-[acyl-carrier protein] -> Hexanoyl-ACP (n-C6:0ACP) + NAD+ in the cytosol. enoyl-[acyl-carrier-protein] reductase (NADH) (n-C6:0) (EC 1.3.1.9), encoded by ERR2221243.contigs.RAST.CDS.2285. MetaNetX MNXR68780.
- H+ + Hexanoyl-ACP (n-C6:0ACP) + Malonyl-[acyl-carrier protein] -> 3-Oxooctanoyl-[acyl-carrier protein] + acyl carrier protein + CO2 in the cytosol. 3-oxoacyl-[acyl-carrier-protein] synthase (n-C8:0) (EC 2.3.1.41), encoded by (ERR2221243.contigs.RAST.CDS.2256 or ERR2221243.contigs.RAST.CDS.6025) and (ERR2221243.contigs.RAST.CDS.2257 or ERR2221243.contigs.RAST.CDS.808). MetaNetX MNXR81386.
- 3-Oxooctanoyl-[acyl-carrier protein] + H+ + NADPH <-> (R)-3-Hydroxyoctanoyl-[acyl-carrier protein] + NADP+ in the cytosol. 3-oxoacyl-[acyl-carrier-protein] reductase (n-C8:0) (EC 1.1.1.100), encoded by ERR2221243.contigs.RAST.CDS.2718 or ERR2221243.contigs.RAST.CDS.65 or ERR2221243.contigs.RAST.CDS.1866 or ERR2221243.contigs.RAST.CDS.3332 or ERR2221243.contigs.RAST.CDS.2885 or ERR2221243.contigs.RAST.CDS.4158 or ERR2221243.contigs.RAST.CDS.97 or ERR2221243.contigs.RAST.CDS.4085 or ERR2221243.contigs.RAST.CDS.4260 or ERR2221243.contigs.RAST.CDS.4262 or ERR2221243.contigs.RAST.CDS.2415 or ERR2221243.contigs.RAST.CDS.5406 or ERR2221243.contigs.RAST.CDS.5769 or ERR2221243.contigs.RAST.CDS.5768 or ERR2221243.contigs.RAST.CDS.938 or ERR2221243.contigs.RAST.CDS.4012 or ERR2221243.contigs.RAST.CDS.5770 or ERR2221243.contigs.RAST.CDS.2847 or ERR2221243.contigs.RAST.CDS.4052 or ERR2221243.contigs.RAST.CDS.2755 or ERR2221243.contigs.RAST.CDS.5304 or ERR2221243.contigs.RAST.CDS.2547. MetaNetX MNXR68191.
- H+ + NADPH + trans-Hex-2-enoyl-[acyl-carrier protein] -> Hexanoyl-ACP (n-C6:0ACP) + NADP+ in the cytosol. enoyl-[acyl-carrier-protein] reductase (NADPH) (n-C6:0) (EC 1.3.1.10), encoded by ERR2221243.contigs.RAST.CDS.6253. MetaNetX MNXR68781.
- 6-methyl-trans-hept-2-enoyl-ACP + H+ + NADPH -> 6-methyl-heptanoyl-ACP + NADP+ in the cytosol. 6mthept2eACP[c][e]:nad[c]P+ oxidoreductase (A-specific) (EC 1.3.1.10), encoded by ERR2221243.contigs.RAST.CDS.6253. MetaNetX MNXR27690.
- 6-methyl-heptanoyl-ACP + H+ + Malonyl-[acyl-carrier protein] -> 8-methyl-3-oxo-nonanoyl-ACP + acyl carrier protein + CO2 in the cytosol. 6-methyl-heptanoyl-ACPmalonyl-[acyl-carrier-protein] C-acyltransferase (decarboxylating) (EC 2.3.1.41), encoded by (ERR2221243.contigs.RAST.CDS.6025 or ERR2221243.contigs.RAST.CDS.2256) and (ERR2221243.contigs.RAST.CDS.808 or ERR2221243.contigs.RAST.CDS.2257). MetaNetX MNXR47570.
- 8-methyl-3-oxo-nonanoyl-ACP + H+ + NADPH <-> 8-methyl-3-hydroxy-nonanoyl-ACP + NADP+ in the cytosol. 8-methyl-3-oxo-nonanoyl-ACPNADP+ oxidoreductase (EC 1.1.1.100), encoded by ERR2221243.contigs.RAST.CDS.5770 or ERR2221243.contigs.RAST.CDS.2847 or ERR2221243.contigs.RAST.CDS.4052 or ERR2221243.contigs.RAST.CDS.2755 or ERR2221243.contigs.RAST.CDS.5304 or ERR2221243.contigs.RAST.CDS.2547 or ERR2221243.contigs.RAST.CDS.4262 or ERR2221243.contigs.RAST.CDS.2415 or ERR2221243.contigs.RAST.CDS.5768 or ERR2221243.contigs.RAST.CDS.5769 or ERR2221243.contigs.RAST.CDS.5406 or ERR2221243.contigs.RAST.CDS.4012 or ERR2221243.contigs.RAST.CDS.938 or ERR2221243.contigs.RAST.CDS.1866 or ERR2221243.contigs.RAST.CDS.97 or ERR2221243.contigs.RAST.CDS.4158 or ERR2221243.contigs.RAST.CDS.3332 or ERR2221243.contigs.RAST.CDS.2885 or ERR2221243.contigs.RAST.CDS.4085 or ERR2221243.contigs.RAST.CDS.4260 or ERR2221243.contigs.RAST.CDS.2718 or ERR2221243.contigs.RAST.CDS.65. MetaNetX MNXR27692.
- 6-methyl-trans-hept-2-enoyl-ACP + H+ + NADH -> 6-methyl-heptanoyl-ACP + NAD+ in the cytosol. 6-methyl-trans-hept-2-enoyl-ACPNAD+ oxidoreductase (A-specific) (EC 1.3.1.9), encoded by ERR2221243.contigs.RAST.CDS.2285. MetaNetX MNXR27720.
- H+ + NADH + trans-Oct-2-enoyl-[acyl-carrier protein] -> NAD+ + Octanoyl-ACP (n-C8:0ACP) in the cytosol. enoyl-[acyl-carrier-protein] reductase (NADH) (n-C8:0) (EC 1.3.1.9), encoded by ERR2221243.contigs.RAST.CDS.2285. MetaNetX MNXR68782.
- H+ + Malonyl-[acyl-carrier protein] + Octanoyl-ACP (n-C8:0ACP) -> 3-Oxodecanoyl-[acyl-carrier protein] + acyl carrier protein + CO2 in the cytosol. 3-oxoacyl-[acyl-carrier-protein] synthase (n-C10:0) (EC 2.3.1.41), encoded by (ERR2221243.contigs.RAST.CDS.808 or ERR2221243.contigs.RAST.CDS.2257) and (ERR2221243.contigs.RAST.CDS.2256 or ERR2221243.contigs.RAST.CDS.6025). MetaNetX MNXR81380.
- 3-Oxodecanoyl-[acyl-carrier protein] + H+ + NADPH <-> (R)-3-Hydroxydecanoyl-[acyl-carrier protein] + NADP+ in the cytosol. 3-oxoacyl-[acyl-carrier-protein] reductase (n-C10:0) (EC 1.1.1.100), encoded by ERR2221243.contigs.RAST.CDS.2718 or ERR2221243.contigs.RAST.CDS.65 or ERR2221243.contigs.RAST.CDS.1866 or ERR2221243.contigs.RAST.CDS.4158 or ERR2221243.contigs.RAST.CDS.97 or ERR2221243.contigs.RAST.CDS.3332 or ERR2221243.contigs.RAST.CDS.2885 or ERR2221243.contigs.RAST.CDS.4260 or ERR2221243.contigs.RAST.CDS.4085 or ERR2221243.contigs.RAST.CDS.4262 or ERR2221243.contigs.RAST.CDS.2415 or ERR2221243.contigs.RAST.CDS.5768 or ERR2221243.contigs.RAST.CDS.5769 or ERR2221243.contigs.RAST.CDS.5406 or ERR2221243.contigs.RAST.CDS.4012 or ERR2221243.contigs.RAST.CDS.938 or ERR2221243.contigs.RAST.CDS.5770 or ERR2221243.contigs.RAST.CDS.2847 or ERR2221243.contigs.RAST.CDS.4052 or ERR2221243.contigs.RAST.CDS.2755 or ERR2221243.contigs.RAST.CDS.5304 or ERR2221243.contigs.RAST.CDS.2547. MetaNetX MNXR68183.
- H+ + NADPH + trans-Oct-2-enoyl-[acyl-carrier protein] -> NADP+ + Octanoyl-ACP (n-C8:0ACP) in the cytosol. enoyl-[acyl-carrier-protein] reductase (NADPH) (n-C8:0) (EC 1.3.1.10), encoded by ERR2221243.contigs.RAST.CDS.6253. MetaNetX MNXR68783.
- 8-methyl-trans-non-2-enoyl-ACP + H+ + NADPH -> 8-methyl-nonanoyl-ACP + NADP+ in the cytosol. 8mtnon2eACP[c][e]:nad[c]P+ oxidoreductase (A-specific) (EC 1.3.1.10), encoded by ERR2221243.contigs.RAST.CDS.6253. MetaNetX MNXR27694.
- 8-methyl-nonanoyl-ACP + H+ + Malonyl-[acyl-carrier protein] -> 10-methyl-3-oxo-undecanoyl-ACP + acyl carrier protein + CO2 in the cytosol. 8-methyl-nonanoyl-ACPmalonyl-[acyl-carrier-protein] C-acyltransferase (decarboxylating) (EC 2.3.1.41), encoded by (ERR2221243.contigs.RAST.CDS.2257 or ERR2221243.contigs.RAST.CDS.808) and (ERR2221243.contigs.RAST.CDS.2256 or ERR2221243.contigs.RAST.CDS.6025). MetaNetX MNXR47571.
- 10-methyl-3-oxo-undecanoyl-ACP + H+ + NADPH <-> 10-methyl-3-hydroxy-undecanoyl-ACP + NADP+ in the cytosol. 10-methyl-3-oxo-undecanoyl-ACPNADP+ oxidoreductase (EC 1.1.1.100), encoded by ERR2221243.contigs.RAST.CDS.4262 or ERR2221243.contigs.RAST.CDS.2415 or ERR2221243.contigs.RAST.CDS.5406 or ERR2221243.contigs.RAST.CDS.5769 or ERR2221243.contigs.RAST.CDS.5768 or ERR2221243.contigs.RAST.CDS.938 or ERR2221243.contigs.RAST.CDS.4012 or ERR2221243.contigs.RAST.CDS.5770 or ERR2221243.contigs.RAST.CDS.2847 or ERR2221243.contigs.RAST.CDS.4052 or ERR2221243.contigs.RAST.CDS.2755 or ERR2221243.contigs.RAST.CDS.2547 or ERR2221243.contigs.RAST.CDS.5304 or ERR2221243.contigs.RAST.CDS.2718 or ERR2221243.contigs.RAST.CDS.65 or ERR2221243.contigs.RAST.CDS.1866 or ERR2221243.contigs.RAST.CDS.2885 or ERR2221243.contigs.RAST.CDS.3332 or ERR2221243.contigs.RAST.CDS.97 or ERR2221243.contigs.RAST.CDS.4158 or ERR2221243.contigs.RAST.CDS.4260 or ERR2221243.contigs.RAST.CDS.4085. MetaNetX MNXR27696.
- 8-methyl-trans-non-2-enoyl-ACP + H+ + NADH -> 8-methyl-nonanoyl-ACP + NAD+ in the cytosol. 8-methyl-trans-non-2-enoyl-ACPNAD+ oxidoreductase (A-specific) (EC 1.3.1.9), encoded by ERR2221243.contigs.RAST.CDS.2285. MetaNetX MNXR27721.
- 2-Methylprop-2-enoyl-CoA + H2O -> (S)-3-Hydroxyisobutyryl-CoA in the cytosol. 3-hydroxyacyl-CoA dehydratase (3-hydroxyisobutyryl-CoA) (EC 4.2.1.17), encoded by ERR2221243.contigs.RAST.CDS.5507 or (ERR2221243.contigs.RAST.CDS.2746 or ERR2221243.contigs.RAST.CDS.2621 or ERR2221243.contigs.RAST.CDS.2025 or ERR2221243.contigs.RAST.CDS.3490 or ERR2221243.contigs.RAST.CDS.1530 or ERR2221243.contigs.RAST.CDS.2751 or ERR2221243.contigs.RAST.CDS.2024 or ERR2221243.contigs.RAST.CDS.2154). MetaNetX MNXR32870.
- (R)-3-hydroxybutanoyl-CoA(4-) <-> crotonoyl-CoA(4-) + H2O in the cytosol. 3-hydroxyacyl-CoA ((R)-3-hydroxybutanoyl-CoA) (EC 4.2.1.55), encoded by ERR2221243.contigs.RAST.CDS.1971. MetaNetX MNXR154.
- (S)-3-hydroxybutanoyl-CoA(4-) <-> crotonoyl-CoA(4-) + H2O in the cytosol. 3-hydroxyacyl-CoA dehydratase (3-hydroxybutanoyl-CoA) (EC 4.2.1.17), encoded by ERR2221243.contigs.RAST.CDS.2024 or ERR2221243.contigs.RAST.CDS.2154 or ERR2221243.contigs.RAST.CDS.3490 or ERR2221243.contigs.RAST.CDS.2025 or ERR2221243.contigs.RAST.CDS.2751 or ERR2221243.contigs.RAST.CDS.1530 or ERR2221243.contigs.RAST.CDS.2621 or ERR2221243.contigs.RAST.CDS.2746. MetaNetX MNXR1863.
- 2-methylcrotonoyl-CoA(4-) + H2O <-> (2S,3S)-3-hydroxy-2-methylbutanoyl-CoA(4-) in the cytosol. 2-Methylprop-2-enoyl-CoA (2-Methylbut-2-enoyl-CoA) (EC 4.2.1.17), encoded by (ERR2221243.contigs.RAST.CDS.2154 or ERR2221243.contigs.RAST.CDS.2024 or ERR2221243.contigs.RAST.CDS.3490 or ERR2221243.contigs.RAST.CDS.2025 or ERR2221243.contigs.RAST.CDS.2751 or ERR2221243.contigs.RAST.CDS.1530 or ERR2221243.contigs.RAST.CDS.2621 or ERR2221243.contigs.RAST.CDS.2746) or ERR2221243.contigs.RAST.CDS.3761. MetaNetX MNXR1873.
- (2S,3S)-3-hydroxy-2-methylbutanoyl-CoA(4-) + NAD+ <-> 2-methylacetoacetyl-CoA(4-) + H+ + NADH in the cytosol. 3-hydroxyacyl-CoA dehydrogenase (2-Methylacetoacetyl-CoA) (EC 1.1.1.35), encoded by ERR2221243.contigs.RAST.CDS.3761 and (ERR2221243.contigs.RAST.CDS.1970 or ERR2221243.contigs.RAST.CDS.6237 or ERR2221243.contigs.RAST.CDS.1021 or ERR2221243.contigs.RAST.CDS.3761 or ERR2221243.contigs.RAST.CDS.2752 or ERR2221243.contigs.RAST.CDS.2027). MetaNetX MNXR2909.
- ATP + CoA + tetradecanoate (n-C14:0) -> AMP + Diphosphate + Tetradecanoyl-CoA (n-C14:0CoA) in the cytosol. Fatty-Acid- Coenzyme A Ligase (Tetradecanoate) (EC 6.2.1.3), encoded by ERR2221243.contigs.RAST.CDS.5964 or ERR2221243.contigs.RAST.CDS.4055 or ERR2221243.contigs.RAST.CDS.4200 or ERR2221243.contigs.RAST.CDS.4132 or ERR2221243.contigs.RAST.CDS.2187 or ERR2221243.contigs.RAST.CDS.4276 or ERR2221243.contigs.RAST.CDS.477 or ERR2221243.contigs.RAST.CDS.6240 or ERR2221243.contigs.RAST.CDS.4028 or ERR2221243.contigs.RAST.CDS.1973 or ERR2221243.contigs.RAST.CDS.483 or ERR2221243.contigs.RAST.CDS.2754 or ERR2221243.contigs.RAST.CDS.3488.
- ATP + CoA + Hexadecanoate (n-C16:0) -> AMP + Palmitoyl-CoA (n-C16:0CoA) + Diphosphate in the cytosol. C160 Fatty Acid Activation (EC 6.2.1.3), encoded by ERR2221243.contigs.RAST.CDS.4200 or ERR2221243.contigs.RAST.CDS.4055 or ERR2221243.contigs.RAST.CDS.5964 or ERR2221243.contigs.RAST.CDS.1973 or ERR2221243.contigs.RAST.CDS.483 or ERR2221243.contigs.RAST.CDS.4028 or ERR2221243.contigs.RAST.CDS.6240 or ERR2221243.contigs.RAST.CDS.477 or ERR2221243.contigs.RAST.CDS.4276 or ERR2221243.contigs.RAST.CDS.2187 or ERR2221243.contigs.RAST.CDS.4132 or ERR2221243.contigs.RAST.CDS.2754 or ERR2221243.contigs.RAST.CDS.3488.
- ATP + CoA + Hexadecenoate (n-C16:1) <-> AMP + Hexadecenoyl-CoA (n-C16:1CoA) + Diphosphate in the cytosol. Fatty-Acid- Coenzyme A Ligase (Hexadecenoate), encoded by ERR2221243.contigs.RAST.CDS.2754 or ERR2221243.contigs.RAST.CDS.3488 or ERR2221243.contigs.RAST.CDS.5964 or ERR2221243.contigs.RAST.CDS.4055 or ERR2221243.contigs.RAST.CDS.4200 or ERR2221243.contigs.RAST.CDS.4132 or ERR2221243.contigs.RAST.CDS.2187 or ERR2221243.contigs.RAST.CDS.4276 or ERR2221243.contigs.RAST.CDS.477 or ERR2221243.contigs.RAST.CDS.6240 or ERR2221243.contigs.RAST.CDS.4028 or ERR2221243.contigs.RAST.CDS.483 or ERR2221243.contigs.RAST.CDS.1973. MetaNetX MNXR99156.
- ATP + CoA + octadecanoate (n-C18:0) -> AMP + Diphosphate + Stearoyl-CoA (n-C18:0CoA) in the cytosol. C180 Fatty Acid Activation (EC 6.2.1.3), encoded by ERR2221243.contigs.RAST.CDS.2754 or ERR2221243.contigs.RAST.CDS.3488 or ERR2221243.contigs.RAST.CDS.5964 or ERR2221243.contigs.RAST.CDS.4200 or ERR2221243.contigs.RAST.CDS.4055 or ERR2221243.contigs.RAST.CDS.477 or ERR2221243.contigs.RAST.CDS.6240 or ERR2221243.contigs.RAST.CDS.4028 or ERR2221243.contigs.RAST.CDS.1973 or ERR2221243.contigs.RAST.CDS.483 or ERR2221243.contigs.RAST.CDS.4132 or ERR2221243.contigs.RAST.CDS.2187 or ERR2221243.contigs.RAST.CDS.4276.
- ATP + CoA + octadecenoate (n-C18:1) -> AMP + Octadecenoyl-CoA (n-C18:1CoA) + Diphosphate in the cytosol. C181 Fatty Acid Activation (EC 6.2.1.3), encoded by ERR2221243.contigs.RAST.CDS.5964 or ERR2221243.contigs.RAST.CDS.4055 or ERR2221243.contigs.RAST.CDS.4200 or ERR2221243.contigs.RAST.CDS.4132 or ERR2221243.contigs.RAST.CDS.4276 or ERR2221243.contigs.RAST.CDS.2187 or ERR2221243.contigs.RAST.CDS.6240 or ERR2221243.contigs.RAST.CDS.477 or ERR2221243.contigs.RAST.CDS.4028 or ERR2221243.contigs.RAST.CDS.1973 or ERR2221243.contigs.RAST.CDS.483 or ERR2221243.contigs.RAST.CDS.2754 or ERR2221243.contigs.RAST.CDS.3488.
- ATP + CoA + Fatty acid (Anteiso-C15:0) <-> fa4coa,Anteiso-C15:0 CoA Anteisopentadecanoyl-CoA + AMP + Diphosphate in the cytosol. fatty-acid--CoA ligase (ANTEISO15) (EC 6.2.1.3), encoded by ERR2221243.contigs.RAST.CDS.3488 or ERR2221243.contigs.RAST.CDS.2754 or ERR2221243.contigs.RAST.CDS.477 or ERR2221243.contigs.RAST.CDS.6240 or ERR2221243.contigs.RAST.CDS.4028 or ERR2221243.contigs.RAST.CDS.1973 or ERR2221243.contigs.RAST.CDS.483 or ERR2221243.contigs.RAST.CDS.4132 or ERR2221243.contigs.RAST.CDS.2187 or ERR2221243.contigs.RAST.CDS.4276 or ERR2221243.contigs.RAST.CDS.5964 or ERR2221243.contigs.RAST.CDS.4055 or ERR2221243.contigs.RAST.CDS.4200. MetaNetX MNXR27602.
- ATP + CoA + Fatty acid (Anteiso-C17:0) <-> fa12coa,Anteiso-C17:0 CoA Anteisoheptadecanoyl-CoA + AMP + Diphosphate in the cytosol. fatty-acid--CoA ligase (ANTEISO17) (EC 6.2.1.3), encoded by ERR2221243.contigs.RAST.CDS.4055 or ERR2221243.contigs.RAST.CDS.4200 or ERR2221243.contigs.RAST.CDS.5964 or ERR2221243.contigs.RAST.CDS.4276 or ERR2221243.contigs.RAST.CDS.2187 or ERR2221243.contigs.RAST.CDS.4132 or ERR2221243.contigs.RAST.CDS.1973 or ERR2221243.contigs.RAST.CDS.483 or ERR2221243.contigs.RAST.CDS.6240 or ERR2221243.contigs.RAST.CDS.4028 or ERR2221243.contigs.RAST.CDS.477 or ERR2221243.contigs.RAST.CDS.2754 or ERR2221243.contigs.RAST.CDS.3488. MetaNetX MNXR27605.
- ATP + CoA + Fatty acid (Iso-C14:0) <-> AMP + fa1coa,Iso-C14:0 CoA Isotetradecanoyl-CoA + Diphosphate in the cytosol. fatty-acid--CoA ligase (ISO14) (EC 6.2.1.3), encoded by ERR2221243.contigs.RAST.CDS.3488 or ERR2221243.contigs.RAST.CDS.2754 or ERR2221243.contigs.RAST.CDS.4132 or ERR2221243.contigs.RAST.CDS.2187 or ERR2221243.contigs.RAST.CDS.4276 or ERR2221243.contigs.RAST.CDS.6240 or ERR2221243.contigs.RAST.CDS.477 or ERR2221243.contigs.RAST.CDS.4028 or ERR2221243.contigs.RAST.CDS.1973 or ERR2221243.contigs.RAST.CDS.483 or ERR2221243.contigs.RAST.CDS.5964 or ERR2221243.contigs.RAST.CDS.4200 or ERR2221243.contigs.RAST.CDS.4055. MetaNetX MNXR27601.
- ATP + CoA + Fatty acid (Iso-C15:0) <-> AMP + fa3coa,Iso-C15:0 CoA Isopentadecanoyl-CoA + Diphosphate in the cytosol. fatty-acid--CoA ligase (ISO15) (EC 6.2.1.3), encoded by ERR2221243.contigs.RAST.CDS.5964 or ERR2221243.contigs.RAST.CDS.4055 or ERR2221243.contigs.RAST.CDS.4200 or ERR2221243.contigs.RAST.CDS.4132 or ERR2221243.contigs.RAST.CDS.2187 or ERR2221243.contigs.RAST.CDS.4276 or ERR2221243.contigs.RAST.CDS.6240 or ERR2221243.contigs.RAST.CDS.4028 or ERR2221243.contigs.RAST.CDS.477 or ERR2221243.contigs.RAST.CDS.483 or ERR2221243.contigs.RAST.CDS.1973 or ERR2221243.contigs.RAST.CDS.2754 or ERR2221243.contigs.RAST.CDS.3488. MetaNetX MNXR27603.
- ATP + CoA + Fatty acid (iso-C16:0) <-> AMP + fa6coa,Iso-C16:0 CoA Isohexadecanoyl-CoA + Diphosphate in the cytosol. fatty-acid--CoA ligase (ISO16) (EC 6.2.1.3), encoded by ERR2221243.contigs.RAST.CDS.2187 or ERR2221243.contigs.RAST.CDS.4276 or ERR2221243.contigs.RAST.CDS.4132 or ERR2221243.contigs.RAST.CDS.1973 or ERR2221243.contigs.RAST.CDS.483 or ERR2221243.contigs.RAST.CDS.4028 or ERR2221243.contigs.RAST.CDS.6240 or ERR2221243.contigs.RAST.CDS.477 or ERR2221243.contigs.RAST.CDS.4200 or ERR2221243.contigs.RAST.CDS.4055 or ERR2221243.contigs.RAST.CDS.5964 or ERR2221243.contigs.RAST.CDS.3488 or ERR2221243.contigs.RAST.CDS.2754. MetaNetX MNXR27604.
- ATP + CoA + Fatty acid (Iso-C17:0) <-> AMP + fa11coa, Iso-C17:0 CoA Isoheptadecanoyl-CoA + Diphosphate in the cytosol. fatty-acid--CoA ligase (ISO17) (EC 6.2.1.3), encoded by ERR2221243.contigs.RAST.CDS.2754 or ERR2221243.contigs.RAST.CDS.3488 or ERR2221243.contigs.RAST.CDS.5964 or ERR2221243.contigs.RAST.CDS.4200 or ERR2221243.contigs.RAST.CDS.4055 or ERR2221243.contigs.RAST.CDS.4028 or ERR2221243.contigs.RAST.CDS.6240 or ERR2221243.contigs.RAST.CDS.477 or ERR2221243.contigs.RAST.CDS.1973 or ERR2221243.contigs.RAST.CDS.483 or ERR2221243.contigs.RAST.CDS.4132 or ERR2221243.contigs.RAST.CDS.4276 or ERR2221243.contigs.RAST.CDS.2187. MetaNetX MNXR27606.
- Acetoacetyl-CoA + H+ + NADH <-> (S)-3-hydroxybutanoyl-CoA(4-) + NAD+ in the cytosol. 3-hydroxyacyl-CoA dehydrogenase (acetoacetyl-CoA) (EC 1.1.1.35), encoded by ERR2221243.contigs.RAST.CDS.3761 and (ERR2221243.contigs.RAST.CDS.6237 or ERR2221243.contigs.RAST.CDS.1970 or ERR2221243.contigs.RAST.CDS.2027 or ERR2221243.contigs.RAST.CDS.2752 or ERR2221243.contigs.RAST.CDS.3761 or ERR2221243.contigs.RAST.CDS.1021). MetaNetX MNXR2899.
- 3-Oxohexanoyl-CoA + H+ + NADH <-> (S)-3-Hydroxyhexanoyl-CoA + NAD+ in the cytosol. 3-hydroxyacyl-CoA dehydrogenase (3-oxohexanoyl-CoA) (EC 1.1.1.35), encoded by (ERR2221243.contigs.RAST.CDS.1970 or ERR2221243.contigs.RAST.CDS.6237 or ERR2221243.contigs.RAST.CDS.1021 or ERR2221243.contigs.RAST.CDS.3761 or ERR2221243.contigs.RAST.CDS.2752 or ERR2221243.contigs.RAST.CDS.2027) and ERR2221243.contigs.RAST.CDS.3761. MetaNetX MNXR2901.
- 3-Oxooctanoyl-CoA + H+ + NADH <-> (S)-3-Hydroxyoctanoyl-CoA + NAD+ in the cytosol. 3-hydroxyacyl-CoA dehydrogenase (3-oxooctanoyl-CoA) (EC 1.1.1.35), encoded by ERR2221243.contigs.RAST.CDS.3761 and (ERR2221243.contigs.RAST.CDS.1970 or ERR2221243.contigs.RAST.CDS.6237 or ERR2221243.contigs.RAST.CDS.3761 or ERR2221243.contigs.RAST.CDS.1021 or ERR2221243.contigs.RAST.CDS.2027 or ERR2221243.contigs.RAST.CDS.2752). MetaNetX MNXR2902.
- (S)-3-Hydroxyoctanoyl-CoA <-> H2O + trans-Oct-2-enoyl-CoA in the cytosol. 3-hydroxyacyl-CoA dehydratase (3-hydroxyoctanoyl-CoA) (EC 4.2.1.17), encoded by ERR2221243.contigs.RAST.CDS.2751 or ERR2221243.contigs.RAST.CDS.1530 or ERR2221243.contigs.RAST.CDS.3490 or ERR2221243.contigs.RAST.CDS.2025 or ERR2221243.contigs.RAST.CDS.2154 or ERR2221243.contigs.RAST.CDS.2024 or ERR2221243.contigs.RAST.CDS.2746 or ERR2221243.contigs.RAST.CDS.2621. MetaNetX MNXR1867.
- 3-Oxodecanoyl-CoA + H+ + NADH <-> (S)-3-Hydroxydecanoyl-CoA + NAD+ in the cytosol. 3-hydroxyacyl-CoA dehydrogenase (3-oxodecanoyl-CoA) (EC 1.1.1.35), encoded by ERR2221243.contigs.RAST.CDS.3761 and (ERR2221243.contigs.RAST.CDS.1970 or ERR2221243.contigs.RAST.CDS.6237 or ERR2221243.contigs.RAST.CDS.1021 or ERR2221243.contigs.RAST.CDS.3761 or ERR2221243.contigs.RAST.CDS.2752 or ERR2221243.contigs.RAST.CDS.2027). MetaNetX MNXR2903.
- (S)-3-Hydroxydecanoyl-CoA <-> trans-Dec-2-enoyl-CoA + H2O in the cytosol. 3-hydroxyacyl-CoA dehydratase (3-hydroxydecanoyl-CoA) (EC 4.2.1.17), encoded by ERR2221243.contigs.RAST.CDS.3490 or ERR2221243.contigs.RAST.CDS.2025 or ERR2221243.contigs.RAST.CDS.2751 or ERR2221243.contigs.RAST.CDS.1530 or ERR2221243.contigs.RAST.CDS.2154 or ERR2221243.contigs.RAST.CDS.2024 or ERR2221243.contigs.RAST.CDS.2746 or ERR2221243.contigs.RAST.CDS.2621. MetaNetX MNXR1868.
- 3-Oxododecanoyl-CoA + H+ + NADH <-> (S)-3-Hydroxydodecanoyl-CoA + NAD+ in the cytosol. 3-hydroxyacyl-CoA dehydrogenase (3-oxododecanoyl-CoA) (EC 1.1.1.35), encoded by ERR2221243.contigs.RAST.CDS.3761 and (ERR2221243.contigs.RAST.CDS.6237 or ERR2221243.contigs.RAST.CDS.1970 or ERR2221243.contigs.RAST.CDS.2752 or ERR2221243.contigs.RAST.CDS.2027 or ERR2221243.contigs.RAST.CDS.1021 or ERR2221243.contigs.RAST.CDS.3761). MetaNetX MNXR2904.
- (S)-3-Hydroxydodecanoyl-CoA <-> trans-Dodec-2-enoyl-CoA + H2O in the cytosol. 3-hydroxyacyl-CoA dehydratase (3-hydroxydodecanoyl-CoA) (EC 4.2.1.17), encoded by ERR2221243.contigs.RAST.CDS.2751 or ERR2221243.contigs.RAST.CDS.1530 or ERR2221243.contigs.RAST.CDS.2025 or ERR2221243.contigs.RAST.CDS.3490 or ERR2221243.contigs.RAST.CDS.2154 or ERR2221243.contigs.RAST.CDS.2024 or ERR2221243.contigs.RAST.CDS.2746 or ERR2221243.contigs.RAST.CDS.2621. MetaNetX MNXR1869.
- 3-Oxotetradecanoyl-CoA + H+ + NADH <-> (S)-3-Hydroxytetradecanoyl-CoA + NAD+ in the cytosol. 3-hydroxyacyl-CoA dehydrogenase (3-oxotetradecanoyl-CoA) (EC 1.1.1.35), encoded by (ERR2221243.contigs.RAST.CDS.1970 or ERR2221243.contigs.RAST.CDS.6237 or ERR2221243.contigs.RAST.CDS.1021 or ERR2221243.contigs.RAST.CDS.3761 or ERR2221243.contigs.RAST.CDS.2752 or ERR2221243.contigs.RAST.CDS.2027) and ERR2221243.contigs.RAST.CDS.3761. MetaNetX MNXR2905.
- (S)-3-Hydroxytetradecanoyl-CoA <-> H2O + trans-Tetradec-2-enoyl-CoA in the cytosol. 3-hydroxyacyl-CoA dehydratase (3-hydroxytetradecanoyl-CoA) (EC 4.2.1.17), encoded by ERR2221243.contigs.RAST.CDS.2746 or ERR2221243.contigs.RAST.CDS.2621 or ERR2221243.contigs.RAST.CDS.2751 or ERR2221243.contigs.RAST.CDS.1530 or ERR2221243.contigs.RAST.CDS.3490 or ERR2221243.contigs.RAST.CDS.2025 or ERR2221243.contigs.RAST.CDS.2024 or ERR2221243.contigs.RAST.CDS.2154. MetaNetX MNXR1870.
- 3-oxopalmitoyl-CoA(4-) + H+ + NADH <-> (S)-3-Hydroxyhexadecanoyl-CoA + NAD+ in the cytosol. 3-hydroxyacyl-CoA dehydrogenase (3-oxohexadecanoyl-CoA) (EC 1.1.1.35), encoded by ERR2221243.contigs.RAST.CDS.3761 and (ERR2221243.contigs.RAST.CDS.2027 or ERR2221243.contigs.RAST.CDS.2752 or ERR2221243.contigs.RAST.CDS.3761 or ERR2221243.contigs.RAST.CDS.1021 or ERR2221243.contigs.RAST.CDS.6237 or ERR2221243.contigs.RAST.CDS.1970). MetaNetX MNXR2906.
- (S)-3-Hydroxyhexadecanoyl-CoA <-> H2O + trans-Hexadec-2-enoyl-CoA in the cytosol. 3-hydroxyacyl-CoA dehydratase (3-hydroxyhexadecanoyl-CoA) (EC 4.2.1.17), encoded by ERR2221243.contigs.RAST.CDS.2024 or ERR2221243.contigs.RAST.CDS.2154 or ERR2221243.contigs.RAST.CDS.3490 or ERR2221243.contigs.RAST.CDS.2025 or ERR2221243.contigs.RAST.CDS.2751 or ERR2221243.contigs.RAST.CDS.1530 or ERR2221243.contigs.RAST.CDS.2621 or ERR2221243.contigs.RAST.CDS.2746. MetaNetX MNXR1871.
- (3S)-3-Hydroxyadipyl-CoA + NAD+ -> H+ + NADH + 3-Oxoadipyl-CoA in the cytosol. 3-hydroxyadipyl-CoA dehydrogenase (NADH) (EC 1.1.1.35), encoded by ERR2221243.contigs.RAST.CDS.3761 and (ERR2221243.contigs.RAST.CDS.1970 or ERR2221243.contigs.RAST.CDS.6237 or ERR2221243.contigs.RAST.CDS.1021 or ERR2221243.contigs.RAST.CDS.3761 or ERR2221243.contigs.RAST.CDS.2752 or ERR2221243.contigs.RAST.CDS.2027). MetaNetX MNXR60328.
- Acetyl-ACP + H+ + Malonyl-[acyl-carrier protein] -> acyl carrier protein + Acetoacetyl-ACP + CO2 in the cytosol. beta-ketoacyl-ACP synthase (EC 2.3.1.41), encoded by (ERR2221243.contigs.RAST.CDS.2257 or ERR2221243.contigs.RAST.CDS.808) and (ERR2221243.contigs.RAST.CDS.6025 or ERR2221243.contigs.RAST.CDS.2256). MetaNetX MNXR83172.
- Acetoacetyl-ACP + H+ + NADPH <-> (3R)-3-Hydroxyacyl-[acyl-carrier protein] + NADP+ in the cytosol. 3-oxoacyl-[acyl-carrier-protein] reductase (n-C4:0) (EC 1.1.1.100), encoded by ERR2221243.contigs.RAST.CDS.4052 or ERR2221243.contigs.RAST.CDS.2755 or ERR2221243.contigs.RAST.CDS.2547 or ERR2221243.contigs.RAST.CDS.5304 or ERR2221243.contigs.RAST.CDS.5770 or ERR2221243.contigs.RAST.CDS.2847 or ERR2221243.contigs.RAST.CDS.5406 or ERR2221243.contigs.RAST.CDS.5768 or ERR2221243.contigs.RAST.CDS.5769 or ERR2221243.contigs.RAST.CDS.938 or ERR2221243.contigs.RAST.CDS.4012 or ERR2221243.contigs.RAST.CDS.4262 or ERR2221243.contigs.RAST.CDS.2415 or ERR2221243.contigs.RAST.CDS.3332 or ERR2221243.contigs.RAST.CDS.2885 or ERR2221243.contigs.RAST.CDS.4158 or ERR2221243.contigs.RAST.CDS.97 or ERR2221243.contigs.RAST.CDS.4260 or ERR2221243.contigs.RAST.CDS.4085 or ERR2221243.contigs.RAST.CDS.1866 or ERR2221243.contigs.RAST.CDS.2718 or ERR2221243.contigs.RAST.CDS.65. MetaNetX MNXR74285.